Tetrahydrofolate biosynthesis in Flavobacterium crocinum

Class: Cofactor biosynthesis. Proteins placed by automatic annotation (unreviewed entries).

Sub-pathway: 2-amino-4-hydroxy-6-hydroxymethyl-7,8-dihydropteridine diphosphate from 7,8-dihydroneopterin triphosphate
Step 3 of 4: dihydroneopterin aldolase (EC 4.1.2.25). Genes: folB (HYN56_05115, A0A2S1YHV2)
  7,8-dihydroneopterin = 6-hydroxymethyl-7,8-dihydropterin + glycolaldehyde [RHEA:10540]

Sub-pathway: 7,8-dihydrofolate from 2-amino-4-hydroxy-6-hydroxymethyl-7,8-dihydropteridine diphosphate and 4-aminobenzoate
Step 1 of 2: dihydropteroate synthase (EC 2.5.1.15). Genes: folP (HYN56_14545, A0A2S1YNJ5)
  (7,8-dihydropterin-6-yl)methyl diphosphate + 4-aminobenzoate = 7,8-dihydropteroate + diphosphate [RHEA:19949]

Sub-pathway: 5,6,7,8-tetrahydrofolate from 7,8-dihydrofolate
Step 1 of 1: dihydrofolate reductase (EC 1.5.1.3). Genes: HYN56_07615 (A0A2S1YJ65)
  (6S)-5,6,7,8-tetrahydrofolate + NADP(+) = 7,8-dihydrofolate + NADPH + H(+) [RHEA:15009]

Not placed at a step:
Other members. Genes: folK (HYN56_09030, A0A2S1YK19)
